Adenosylcobalamin biosynthesis in Bacteroides salyersiae CL02T12C01

Class: Cofactor biosynthesis. Proteins placed by automatic annotation (unreviewed entries).

Sub-pathway: adenosylcobalamin from cob(II)yrinate a,c-diamide
Step 2 of 7: corrinoid adenosyltransferase (EC 2.5.1.17). Genes: HMPREF1071_02103 (I9T6V3)
  2 cob(II)yrinate a,c diamide + reduced [electron-transfer flavoprotein] + 2 ATP = 2 adenosylcob(III)yrinate a,c-diamide + 2 triphosphate + oxidized [electron-transfer flavoprotein] + 3 H(+) [RHEA:11528]
  2 cob(II)alamin + reduced [electron-transfer flavoprotein] + 2 ATP = 2 adenosylcob(III)alamin + 2 triphosphate + oxidized [electron-transfer flavoprotein] + 3 H(+) [RHEA:28671]
